# LOC_Os01g65080 targets

Organism: Oryza sativa Japonica Group
Source: PlantRegMap

Genes with the motif in their promoter (518):
ChrSy.fgenesh.gene.20, ChrSy.fgenesh.gene.58, ChrSy.fgenesh.gene.65, ChrUn.fgenesh.gene.25, LOC_Os01g07320, LOC_Os01g08300, LOC_Os01g08700, LOC_Os01g10690, LOC_Os01g13000, LOC_Os01g13060, LOC_Os01g14390, LOC_Os01g17030, LOC_Os01g18690, LOC_Os01g19390, LOC_Os01g20780, LOC_Os01g22660, LOC_Os01g22700, LOC_Os01g24110, LOC_Os01g24120, LOC_Os01g25960, LOC_Os01g31050, LOC_Os01g31629, LOC_Os01g36220, LOC_Os01g37080, LOC_Os01g37210,
LOC_Os01g38580, LOC_Os01g38960, LOC_Os01g39230, LOC_Os01g41560, LOC_Os01g42020, LOC_Os01g42060, LOC_Os01g42780, LOC_Os01g42800, LOC_Os01g44040, LOC_Os01g44110, LOC_Os01g44320, LOC_Os01g47130, LOC_Os01g48900, LOC_Os01g49820, LOC_Os01g51840, LOC_Os01g52340, LOC_Os01g53090, LOC_Os01g53250, LOC_Os01g55240, LOC_Os01g57730, LOC_Os01g60900, LOC_Os01g61250, LOC_Os01g61720, LOC_Os01g61900, LOC_Os01g62300,
LOC_Os01g65850, LOC_Os01g67710, LOC_Os01g68800, LOC_Os01g69010, LOC_Os01g70490, LOC_Os01g72940, LOC_Os01g74140, LOC_Os02g01920, LOC_Os02g04755, LOC_Os02g04840, LOC_Os02g06960, LOC_Os02g09250, LOC_Os02g09670, LOC_Os02g10200, LOC_Os02g12939, LOC_Os02g13510, LOC_Os02g13660, LOC_Os02g14490, LOC_Os02g14530, LOC_Os02g15380, LOC_Os02g15620, LOC_Os02g15870, LOC_Os02g16350, LOC_Os02g16460, LOC_Os02g17210,
LOC_Os02g17850, LOC_Os02g19150, LOC_Os02g22160, LOC_Os02g24700, LOC_Os02g25830, LOC_Os02g27130, LOC_Os02g28280, LOC_Os02g28290, LOC_Os02g29540, LOC_Os02g31240, LOC_Os02g32410, LOC_Os02g34500, LOC_Os02g34560, LOC_Os02g35960, LOC_Os02g38820, LOC_Os02g40070, LOC_Os02g42230, LOC_Os02g44102, LOC_Os02g44470, LOC_Os02g44680, LOC_Os02g44800, LOC_Os02g45470, LOC_Os02g45630, LOC_Os02g45830, LOC_Os02g46290,
LOC_Os02g46420, LOC_Os02g47850, LOC_Os02g49040, LOC_Os02g51160, LOC_Os02g52190, LOC_Os02g54140, LOC_Os02g54730, LOC_Os02g54740, LOC_Os02g56210, LOC_Os02g56450, LOC_Os02g57580, LOC_Os02g58110, LOC_Os03g01280, LOC_Os03g02750, LOC_Os03g03520, LOC_Os03g04169, LOC_Os03g04760, LOC_Os03g06080, LOC_Os03g08120, LOC_Os03g08240, LOC_Os03g08820, LOC_Os03g09080, LOC_Os03g10200, LOC_Os03g12110, LOC_Os03g14100,
LOC_Os03g14610, LOC_Os03g16200, LOC_Os03g16600, LOC_Os03g16910, LOC_Os03g17310, LOC_Os03g20220, LOC_Os03g21710, LOC_Os03g21880, LOC_Os03g23790, LOC_Os03g24110, LOC_Os03g24140, LOC_Os03g25350, LOC_Os03g25440, LOC_Os03g25760, LOC_Os03g26010, LOC_Os03g27400, LOC_Os03g28920, LOC_Os03g29730, LOC_Os03g29740, LOC_Os03g30170, LOC_Os03g32200, LOC_Os03g34230, LOC_Os03g37540, LOC_Os03g37869, LOC_Os03g40230,
LOC_Os03g40900, LOC_Os03g41419, LOC_Os03g42650, LOC_Os03g44944, LOC_Os03g46850, LOC_Os03g47042, LOC_Os03g47210, LOC_Os03g47564, LOC_Os03g49450, LOC_Os03g52355, LOC_Os03g52360, LOC_Os03g52830, LOC_Os03g53150, LOC_Os03g53240, LOC_Os03g55740, LOC_Os03g57050, LOC_Os03g57425, LOC_Os03g57680, LOC_Os03g58010, LOC_Os03g58870, LOC_Os03g59960, LOC_Os03g61070, LOC_Os03g61900, LOC_Os03g62470, LOC_Os03g63840,
LOC_Os04g04210, LOC_Os04g07970, LOC_Os04g10650, LOC_Os04g11350, LOC_Os04g12700, LOC_Os04g13240, LOC_Os04g17660, LOC_Os04g17770, LOC_Os04g18140, LOC_Os04g18590, LOC_Os04g22430, LOC_Os04g22820, LOC_Os04g23000, LOC_Os04g23460, LOC_Os04g23890, LOC_Os04g24020, LOC_Os04g24340, LOC_Os04g25180, LOC_Os04g25454, LOC_Os04g28030, LOC_Os04g28450, LOC_Os04g29020, LOC_Os04g30610, LOC_Os04g32440, LOC_Os04g32570,
LOC_Os04g33660, LOC_Os04g34640, LOC_Os04g35370, LOC_Os04g40700, LOC_Os04g40870, LOC_Os04g41700, LOC_Os04g41750, LOC_Os04g42720, LOC_Os04g44240, LOC_Os04g45200, LOC_Os04g45210, LOC_Os04g48720, LOC_Os04g49110, LOC_Os04g51440, LOC_Os04g51800, LOC_Os04g53710, LOC_Os04g54550, LOC_Os04g55610, LOC_Os04g56350, LOC_Os05g02190, LOC_Os05g02490, LOC_Os05g04360, LOC_Os05g04440, LOC_Os05g05110, LOC_Os05g07470,
LOC_Os05g07880, LOC_Os05g20710, LOC_Os05g22880, LOC_Os05g25240, LOC_Os05g27260, LOC_Os05g27270, LOC_Os05g28090, LOC_Os05g28650, LOC_Os05g33200, LOC_Os05g34920, LOC_Os05g38060, LOC_Os05g38650, LOC_Os05g39140, LOC_Os05g39150, LOC_Os05g41480, LOC_Os05g41820, LOC_Os05g41880, LOC_Os05g42140, LOC_Os05g42220, LOC_Os05g43040, LOC_Os05g45520, LOC_Os05g45540, LOC_Os05g46260, LOC_Os05g48230, LOC_Os05g48990,
LOC_Os06g01830, LOC_Os06g02100, LOC_Os06g02110, LOC_Os06g02670, LOC_Os06g06530, LOC_Os06g06950, LOC_Os06g07474, LOC_Os06g08540, LOC_Os06g12550, LOC_Os06g15660, LOC_Os06g16560, LOC_Os06g16630, LOC_Os06g16740, LOC_Os06g21120, LOC_Os06g21180, LOC_Os06g21200, LOC_Os06g22700, LOC_Os06g23400, LOC_Os06g23540, LOC_Os06g24910, LOC_Os06g25420, LOC_Os06g25820, LOC_Os06g26160, LOC_Os06g29140, LOC_Os06g29150,
LOC_Os06g29970, LOC_Os06g31980, LOC_Os06g33020, LOC_Os06g33549, LOC_Os06g36150, LOC_Os06g37770, LOC_Os06g37820, LOC_Os06g38190, LOC_Os06g38603, LOC_Os06g39875, LOC_Os06g40818, LOC_Os06g42850, LOC_Os06g42930, LOC_Os06g43780, LOC_Os06g43890, LOC_Os06g43900, LOC_Os06g44770, LOC_Os06g47030, LOC_Os06g49210, LOC_Os07g01690, LOC_Os07g02270, LOC_Os07g03250, LOC_Os07g04260, LOC_Os07g06450, LOC_Os07g06460,
LOC_Os07g07960, LOC_Os07g10256, LOC_Os07g11850, LOC_Os07g13700, LOC_Os07g14080, LOC_Os07g15580, LOC_Os07g16440, LOC_Os07g16460, LOC_Os07g17750, LOC_Os07g19340, LOC_Os07g19480, LOC_Os07g20170, LOC_Os07g20510, LOC_Os07g21960, LOC_Os07g22830, LOC_Os07g24820, LOC_Os07g24830, LOC_Os07g24920, LOC_Os07g24940, LOC_Os07g25050, LOC_Os07g25060, LOC_Os07g25120, LOC_Os07g25850, LOC_Os07g28300, LOC_Os07g29220,
LOC_Os07g29360, LOC_Os07g31244, LOC_Os07g31250, LOC_Os07g31450, LOC_Os07g32370, LOC_Os07g32839, LOC_Os07g32870, LOC_Os07g32979, LOC_Os07g33240, LOC_Os07g34570, LOC_Os07g37930, LOC_Os07g39450, LOC_Os07g40750, LOC_Os07g40760, LOC_Os07g41170, LOC_Os07g43690, LOC_Os07g47630, LOC_Os07g47690, LOC_Os08g02650, LOC_Os08g03360, LOC_Os08g04650, LOC_Os08g05160, LOC_Os08g06659, LOC_Os08g07290, LOC_Os08g07370,
LOC_Os08g08140, LOC_Os08g08790, LOC_Os08g08980, LOC_Os08g09710, LOC_Os08g10370, LOC_Os08g10540, LOC_Os08g12020, LOC_Os08g12490, LOC_Os08g13360, LOC_Os08g17350, LOC_Os08g19420, LOC_Os08g19890, LOC_Os08g22250, LOC_Os08g22840, LOC_Os08g24320, LOC_Os08g26950, LOC_Os08g27070, LOC_Os08g27672, LOC_Os08g28130, LOC_Os08g30060, LOC_Os08g30490, LOC_Os08g30820, LOC_Os08g31660, LOC_Os08g32350, LOC_Os08g33082,
LOC_Os08g33290, LOC_Os08g34490, LOC_Os08g37370, LOC_Os08g38380, LOC_Os08g39990, LOC_Os08g40540, LOC_Os08g42460, LOC_Os08g43450, LOC_Os08g44650, LOC_Os08g44660, LOC_Os09g08130, LOC_Os09g08254, LOC_Os09g08400, LOC_Os09g08690, LOC_Os09g09920, LOC_Os09g11620, LOC_Os09g15840, LOC_Os09g17040, LOC_Os09g17630, LOC_Os09g20300, LOC_Os09g20890, LOC_Os09g21420, LOC_Os09g25510, LOC_Os09g26170, LOC_Os09g26190,
LOC_Os09g27620, LOC_Os09g28300, LOC_Os09g28680, LOC_Os09g29970, LOC_Os09g31940, LOC_Os09g32090, LOC_Os09g32550, LOC_Os09g32972, LOC_Os09g35880, LOC_Os09g37520, LOC_Os09g40014, LOC_Os09g40022, LOC_Os09g40075, LOC_Os10g01670, LOC_Os10g02360, LOC_Os10g04020, LOC_Os10g06180, LOC_Os10g06520, LOC_Os10g06800, LOC_Os10g07248, LOC_Os10g09440, LOC_Os10g09450, LOC_Os10g09460, LOC_Os10g09600, LOC_Os10g10500,
LOC_Os10g11240, LOC_Os10g12660, LOC_Os10g13680, LOC_Os10g17590, LOC_Os10g17920, LOC_Os10g18070, LOC_Os10g18990, LOC_Os10g23280, LOC_Os10g27280, LOC_Os10g28260, LOC_Os10g28740, LOC_Os10g29920, LOC_Os10g30270, LOC_Os10g30460, LOC_Os10g33750, LOC_Os10g33810, LOC_Os10g33950, LOC_Os10g34120, LOC_Os10g34220, LOC_Os10g39920, LOC_Os10g40480, LOC_Os10g40790, LOC_Os11g01480, LOC_Os11g03870, LOC_Os11g07660,
LOC_Os11g09100, LOC_Os11g09590, LOC_Os11g11270, LOC_Os11g14660, LOC_Os11g15250, LOC_Os11g16350, LOC_Os11g16580, LOC_Os11g16670, LOC_Os11g19130, LOC_Os11g21950, LOC_Os11g22390, LOC_Os11g22940, LOC_Os11g23140, LOC_Os11g26070, LOC_Os11g29290, LOC_Os11g30980, LOC_Os11g31080, LOC_Os11g35320, LOC_Os11g36510, LOC_Os11g38040, LOC_Os11g39550, LOC_Os11g39600, LOC_Os11g39720, LOC_Os11g39960, LOC_Os11g40450,
LOC_Os11g40564, LOC_Os11g42290, LOC_Os11g42370, LOC_Os11g42989, LOC_Os11g43049, LOC_Os11g44030, LOC_Os11g44630, LOC_Os11g45200, LOC_Os11g45460, LOC_Os11g47574, LOC_Os12g01490, LOC_Os12g01760, LOC_Os12g02430, LOC_Os12g03580, LOC_Os12g03710, LOC_Os12g04750, LOC_Os12g08120, LOC_Os12g09280, LOC_Os12g09290, LOC_Os12g09310, LOC_Os12g10220, LOC_Os12g10450, LOC_Os12g12910, LOC_Os12g13610, LOC_Os12g13860,
LOC_Os12g17060, LOC_Os12g17600, LOC_Os12g18260, LOC_Os12g23710, LOC_Os12g24160, LOC_Os12g25665, LOC_Os12g26680, LOC_Os12g27780, LOC_Os12g28040, LOC_Os12g29800, LOC_Os12g34104, LOC_Os12g34950, LOC_Os12g35060, LOC_Os12g40060, LOC_Os12g40800, LOC_Os12g41090, LOC_Os12g42480, LOC_Os12g42580
